Base excision repair - Anaerococcus sp. AH8042_DFU013_CI05
KEGG pathway anz03410
Organism: Anaerococcus sp. AH8042_DFU013_CI05 (Prokaryotes > Bacteria > other Bacillota > Anaerococcus)
The steps and any description are KEGG's general ones. This genome's genes are matched to them by orthology.
Only part of this genome's gene assignments is listed here.
Class: Genetic Information Processing > Replication and repair

Base excision repair (BER) is the predominant DNA damage repair pathway for the processing of small base lesions, derived from oxidation and alkylation damages. BER is normally defined as DNA repair initiated by lesion-specific DNA glycosylases and completed by either of the two sub-pathways: short-patch BER where only one nucleotide is replaced and long-patch BER where 2-13 nucleotides are replaced. Each sub-pathway of BER relies on the formation of protein complexes that assemble at the site of the DNA lesion and facilitate repair in a coordinated fashion. This process of complex formation appears to provide an increase in specificity and efficiency to the BER pathway, thereby facilitating the maintenance of genome integrity by preventing the accumulation of highly toxic repair intermediates.

## Genes
- ligA (ACKRLN_03470): DNA ligase (NAD+) [K01972; EC 6.5.1.2]
- polA (ACKRLN_05175): DNA polymerase I [K02335; EC 2.7.7.7]
- nth (ACKRLN_02660): endonuclease III [K10773; EC 3.2.2.-, 4.2.99.18]
